Organism: Quercus lobata. Proteins placed by automatic annotation (unreviewed entries).

Member: 24-methylenesterol C-methyltransferase (EC 2.1.1.143). Genes: LOC115974557 (A0A7N2KTF5)
  24-methylidenelophenol + S-adenosyl-L-methionine = (Z)-24-ethylidenelophenol + S-adenosyl-L-homocysteine + H(+) [RHEA:21044]
Other members. Genes: LOC115986962 (A0A7N2LCQ0), LOC115953357 (A0A7N2M2A6)

Pathway: sterol biosynthesis (steroid biosynthesis) in Quercus lobata.
